A KEGG organism pathway
Organism: Streptomyces lividans (Prokaryotes > Bacteria > Actinomycetota > Streptomyces)
Projected from a reference pathway through KEGG orthologs, so not all of it need apply to this organism.

## Reactions
Anthraniloyl-CoA => 2-Methylquinolin-4-ol. Anthraniloyl-CoA + 2 Malonyl-CoA <=> 2-Methylquinolin-4-ol + 3 CO2 + 3 CoA (R12049, EC 2.3.1.-). Catalysed by acyl carrier protein: SLIV_21445, SLIV_25755, SLIV_31455, SLIV_35195.
1-Deoxypentalenate => Pentalenate. 1-Deoxypentalenate + Reduced ferredoxin + Oxygen <=> Pentalenate + Oxidized ferredoxin + H2O (R10158, EC 1.14.15.11). Catalysed by pentalenic acid synthase: cyp105D1 (SLIV_34060).

The pathway described above: Biosynthesis of various antibiotics - Streptomyces lividans
KEGG pathway slv00998
Class: Metabolism > Biosynthesis of other secondary metabolites
